Organism: Zasmidium cellare ATCC 36951. Proteins placed by automatic annotation (unreviewed entries).

Sub-pathway: protoheme from protoporphyrin-IX
Step 1 of 1: protoporphyrin ferrochelatase (EC 4.98.1.1). Genes: M409DRAFT_68909 (A0A6A6C7F5)
  heme b + 2 H(+) = protoporphyrin IX + Fe(2+) [RHEA:22584]

Pathway: protoheme biosynthesis (porphyrin-containing compound metabolism) in Zasmidium cellare ATCC 36951.
